# Ribosome - Methanothrix soehngenii
KEGG pathway mcj03010
Organism: Methanothrix soehngenii (Prokaryotes > Archaea > Methanobacteriota > Methanothrix)
The steps and any description are KEGG's general ones. This genome's genes are matched to them by orthology.
Class: Genetic Information Processing > Translation

[Genes]
* rpsB (MCON_2561): ribosomal protein S2 [K02967]
* rpsC (MCON_2697): ribosomal protein S3P [K02982]
* rpsD (MCON_0638): ribosomal protein S4 [K02986]
* rpsE (MCON_2683): ribosomal protein S5 [K02988]
* rpsG (MCON_1282): ribosomal protein S7 [K02992]
* rpsH (MCON_2688): ribosomal protein S8 [K02994]
* rpsI (MCON_2565): ribosomal protein S9 [K02996]
* rpsJ (MCON_1648): ribosomal protein S10 [K02946]
* rpsK (MCON_0639): ribosomal protein S11 [K02948]
* rpsL (MCON_1281): ribosomal protein S23 (S12) [K02950]
* rpsM (MCON_0637): ribosomal protein S13p/S18e [K02952]
* rpsN (MCON_2689): ribosomal protein S14p/S29e [K02954]
* rpsO (MCON_2092): 30S ribosomal protein S15P/S13e [K02956]
* rpsQ (MCON_2694): ribosomal protein S17 [K02961]
* rpsS (MCON_2699): ribosomal protein S19 [K02965]
* rpsC (MCON_3471): ribosomal protein S3Ae [K02984]
* rpsD (MCON_2691): ribosomal protein S4E [K02987]
* rpsF (MCON_1146): ribosomal protein S6e [K02991]
* rpsH (MCON_1887): ribosomal protein S8 [K02995]
* MCON_0805: conserved hypothetical protein [K02962]
* rpsS (MCON_2625): ribosomal protein S19e [K02966]
* rpsX (MCON_3183): ribosomal protein S24e [K02974]
* rps27e (MCON_1620): ribosomal protein S27 [K02978]
* rpmA (MCON_3182): ribosomal protein S27a [K02977]
* rps28e (MCON_1705): ribosomal protein S28e [K02979]
* rplA (MCON_2914): ribosomal protein L1P [K02863]
* rplB (MCON_2700): ribosomal protein L2P [K02886]
* rplC (MCON_2703): ribosomal protein L3 [K02906]
* rplE (MCON_2690): ribosomal protein L5 [K02931]
* rplF (MCON_2687): ribosomal protein L6 [K02933]
* rplJ (MCON_2913): ribosomal protein L10 [K02864]
* rplK (MCON_2915): ribosomal protein L11 [K02867]
* rplL (MCON_2912): ribosomal protein L12 [K02869]
* rplM (MCON_2566): ribosomal protein L13 [K02871]
* rplN (MCON_2693): ribosomal protein L14b/L23e [K02874]
* rplO (MCON_2681): ribosomal protein L15 [K02876]
* rplE (MCON_2684): ribosomal L18p/L5e family [K02881]
* rplV (MCON_2698): ribosomal protein L22 [K02890]
* rplW (MCON_2701): ribosomal protein L23 [K02892]
* MCON_2692: ribosomal protein L24 domain protein [K02895]
* rpmC (MCON_2696): ribosomal protein L29 [K02904]
* rpmD (MCON_2682): ribosomal protein L30P [K02907]
* rplD (MCON_2702): ribosomal protein L4/L1 family [K02930]
* rpl7ae (MCON_1706): ribosomal protein L7Ae [K02936]
* rplP (MCON_0922): ribosomal protein L16 [K02866]
* rplJ (MCON_3146): ribosomal L15 [K02877]
* rplR (MCON_2567): 50S ribosomal protein L18e [K02883]
* rplS (MCON_2685): ribosomal protein L19e [K02885]
* rplU (MCON_2751): ribosomal protein L21e [K02889]
* rpl24e (MCON_1704): ribosomal protein L24e [K02896]
* MCON_1279: ribosomal protein L30e [K02908]
* rpl31e (MCON_2622): ribosomal protein L31e [K02910]
* rpmF (MCON_2686): ribosomal protein L32 [K02912]
* rpl37e (MCON_1205): ribosomal protein L37e [K02922]
* rpmK (MCON_3155): ribosomal protein L37a [K02921]
* MCON_1917: conserved hypothetical protein [K02927]
* rpl44e (MCON_1621): ribosomal protein L44e [K02929]
* rplX (MCON_2620): ribosomal LX protein [K02944]
* MCON_0342: 16S ribosomal RNA [K01977]
* MCON_0974: 16S ribosomal RNA [K01977]
* MCON_0977: 23S ribosomal RNA [K01980]
* MCON_0344: 23S ribosomal RNA [K01980]
* MCON_0345: 5S ribosomal RNA [K01985]
* MCON_0978: 5S ribosomal RNA [K01985]
